superpathway of allantoin degradation in plants

Organism: Chlamydomonas reinhardtii
Source: ChlamyCyc 9.0 (computationally predicted pathway/genome database)

Identifier: URDEGR-PWY
Synonyms: ureide degradation
Pathway class: Allantoin Degradation
Sub-pathways: urea degradation II; allantoin degradation to glyoxylate II
Linked pathways: (S)-(+)-allantoin -> urate conversion to allantoin I
Evidence: experimental
References: PMID 16317038

Summary:
General Background

The ureides allantoin and allantoate are the major nitrogenous compounds synthesized in root nodules of ureide exporting legumes, such as soybean, during nitrogen fixation. Synthesized ureides are transported from root nodules via the xylem to shoots, where they are rapidly degraded. The products of ureide catabolism are re-assimilated and utilized in nitrogen metabolism.

Early reports about allantoin degradation in Glycine max found that different cultivars were utilizing different routes [PMID 16664492, 16664133, 16665292, 16666035, 10944160]. However, a later study concluded that the previous investigations may have been misled by side effects of the enzyme inhibitor used, and that both cultivars were utilizing the same degradation pathway. In both cases the route from allantoate to (S)-ureidoglycolate involved the production of ammonia, while urea was produced later in the pathway, by ureidoglycolate urea-lyase (EC 4.3.2.3) [PMID 15020640]. The later activity was also described in Cicer arietinum (chickpea), an amide transporter [PMID 11161040]. These conclusions were supported by the isolation of allantoate amidohydrolase and ureidoglycolate amidohydrolase from Phaseolus vulgaris [PMID 17594111, 16333637].

On the other hand, a conflicting report of ammonia-producing conversion of (S)-ureidoglycolate to glyoxylate by ureidoglycolate amidohydrolase (EC 3.5.3.19) in Phaseolus vulgaris has been reported [PMID 1910298].

Complicating things further, an allantoicase (EC 3.5.3.4) has been purified from the green alga Chlamydomonas reinhardtii, suggesting the existence of additional allantoin degradation routes in green algae [PMID 10860551].

Summary

There is some uncertainty about the ureide degradation pathway in nitrogen fixing plants, since several routes are possible. The general scheme of the pathway is the degradation of (S)-(+)-allantoin via allantoate to (S)-ureidoglycolate, which is degraded futher into glyoxylate.

However, there are two possible routes leading from allantoate to (S)-ureidoglycolate, and there are two possible routes from (S)-ureidoglycolate to glyoxylate: each of these two steps can be performed by enzyme(s) that liberate the nitrogen as either ammonia or urea.

The ammonia-producing enzymes are allantoate amidohydrolase (EC 3.5.3.9), which converts allantoate to (S)-ureidoglycolate via (S)-ureidoglycine, and ureidoglycolate amidohydrolase (EC 3.5.3.19), which converts (S)-ureidoglycolate to glyoxylate.

The urea-producing enzymes are allantoicase (EC 3.5.3.4), which converts allantoate directly to (S)-ureidoglycolate, and ureidoglycolate urea-lyase (EC 4.3.2.3), which converts (S)-ureidoglycolate to glyoxylate.

Steps:
[urea degradation II]
1. 2 H+ + urea + H2O <=> 2 ammonium + CO2 (EC 3.5.1.5; UREASE-RXN)
   no enzyme is linked to this step in the database
[allantoin degradation to ureidoglycolate II (ammonia producing)]
2. (S)-(+)-allantoin + H2O => H+ + allantoate (EC 3.5.2.5; ALLANTOINASE-RXN)
   enzyme: allantoinase, encoded by Cre13.g592050; evidence: computational
3. 2 H+ + allantoate + H2O => (S)-ureidoglycine + ammonium + CO2 (EC 3.5.3.9; ALLANTOATE-DEIMINASE-RXN)
   enzyme: allantoate amidohydrolase, encoded by Cre13.g580700; evidence: computational
4. (S)-ureidoglycine + H2O => (S)-ureidoglycolate + ammonium (EC 3.5.3.26; URUR-RXN)
   enzyme: (S)-ureidoglycine aminohydrolase, encoded by Cre06.g290000; evidence: computational
[allantoin degradation to glyoxylate II]
5. 2 H+ + H2O + (S)-ureidoglycolate => 2 ammonium + CO2 + glyoxylate (EC 3.5.1.116; UREIDOGLYCOLATE-HYDROLASE-RXN)
   enzyme: ureidoglycolate amidohydrolase, encoded by Cre06.g276700; evidence: computational

Genes (4): Cre13.g592050, Cre13.g580700, Cre06.g290000, Cre06.g276700
